GMP biosynthesis in Paracoccus onubensis

Class: Purine metabolism. Proteins placed by automatic annotation (unreviewed entries).

Sub-pathway: GMP from XMP (L-Gln route)
Step 1 of 1: GMP synthase (glutamine-hydrolyzing) (EC 6.3.5.2). Genes: guaA (D3P04_09600, A0A418SWC1)
  XMP + L-glutamine + ATP + H2O = GMP + L-glutamate + AMP + diphosphate + 2 H(+) [RHEA:11680]
